Pectin degradation in Hallella colorans

Class: Glycan metabolism. Proteins placed by automatic annotation (unreviewed entries).

Sub-pathway: 2-dehydro-3-deoxy-D-gluconate from pectin
Step 4 of 5: 5-dehydro-4-deoxy-D-glucuronate isomerase (EC 5.3.1.17). Genes: kduI (C7379_11539, A0A2U0U4R6)
  5-dehydro-4-deoxy-D-glucuronate = 3-deoxy-D-glycero-2,5-hexodiulosonate [RHEA:23896]
